A KEGG organism pathway
Organism: Laccaria bicolor (Eukaryotes > Fungi > Basidiomycetes > Agaricomycetes)
Projected from a reference pathway through KEGG orthologs, so not all of it need apply to this organism.

Reactions
L-Aspartate => 4-Phospho-L-aspartate. ATP + L-Aspartate <=> ADP + 4-Phospho-L-aspartate (R00480, EC 2.7.2.4). Catalysed by aspartate kinase: LACBIDRAFT_151854, LACBIDRAFT_255050.
Sulfate => Adenylyl sulfate. ATP + Sulfate <=> Diphosphate + Adenylyl sulfate (R00529, EC 2.7.7.4). Catalysed by sulfate adenylyltransferase: LACBIDRAFT_183631.

Other genes on the map
LACBIDRAFT_290875: hypothetical protein [K00133; EC 1.2.1.11]

This pathway is Monobactam biosynthesis - Laccaria bicolor.
KEGG pathway lbc00261
Class: Metabolism > Biosynthesis of other secondary metabolites
